Organism: Sulfurospirillum halorespirans DSM 13726. Proteins placed by automatic annotation (unreviewed entries).

Sub-pathway: cob(II)yrinate a,c-diamide from sirohydrochlorin (anaerobic route)
Step 6 of 10: cobalt-precorrin-5B (C(1))-methyltransferase (EC 2.1.1.195). Genes: cbiD (SHALO_1520, A0A1D7TJW7)
  Co-precorrin-5B + S-adenosyl-L-methionine = Co-precorrin-6A + S-adenosyl-L-homocysteine [RHEA:26285]

Sub-pathway: adenosylcobalamin from cob(II)yrinate a,c-diamide
Step 5 of 7: adenosylcobinamide-phosphate guanylyltransferase (EC 2.7.7.62); adenosylcobinamide kinase (EC 2.7.1.156). Genes: SHALO_1509 (A0A1D7TK45)
  adenosylcob(III)inamide phosphate + GTP + H(+) = adenosylcob(III)inamide-GDP + diphosphate [RHEA:22712]
  adenosylcob(III)inamide + GTP = adenosylcob(III)inamide phosphate + GDP + H(+) [RHEA:15765]
  adenosylcob(III)inamide + ATP = adenosylcob(III)inamide phosphate + ADP + H(+) [RHEA:15769]
Step 7 of 7: adenosylcobinamide-GDP ribazoletransferase (EC 2.7.8.26). Genes: cobS (SHALO_1513, A0A1D7TJV9)
  alpha-ribazole 5'-phosphate + adenosylcob(III)inamide-GDP = adenosylcob(III)alamin 5'-phosphate + GMP + H(+) [RHEA:23560]
  alpha-ribazole + adenosylcob(III)inamide-GDP = adenosylcob(III)alamin + GMP + H(+) [RHEA:16049]

Not placed at a step:
Other members. Genes: cobQ (SHALO_1510, A0A1D7TJU6), cobD (SHALO_1507, A0A1D7TJU8), SHALO_1522 (A0A1D7TJW4), SHALO_1523 (A0A1D7TJW6), SHALO_1524 (A0A1D7TJX2), SHALO_1526 (A0A1D7TJX5), SHALO_1528 (A0A1D7TJX7), SHALO_1521 (A0A1D7TJY6), SHALO_1519 (A0A1D7TK55)

Pathway: adenosylcobalamin biosynthesis (cofactor biosynthesis) in Sulfurospirillum halorespirans DSM 13726.
